Reactions with no subsystem in Paucibacter sp. KCTC 42545 (part 2 of 2)
Subsystem of KBase model GCF_001477625.1, a genome-scale metabolic model of Paucibacter sp. KCTC 42545. It holds 213 reactions and 209 genes.

- Malonyl-acyl-carrierprotein- + 6-methyl-octanoyl-ACP → CO2 + ACP + 8-methyl-3-oxo-decanoyl-ACP in the cytosol. 6-methyl-octanoyl-ACP:malonyl-[acyl-carrier-protein] C-acyltransferase (decarboxylating) (EC 2.3.1.0), encoded by AT984_RS02310 and AT984_RS02290 and AT984_RS09555.
- NADPH + H+ + 8-methyl-3-oxo-decanoyl-ACP ⇌ NADP + 8-methyl-3-hydroxy-decanoyl-ACP in the cytosol. 8-methyl-3-oxo-decanoyl-ACP:NADP+ oxidoreductase (EC 1.1.1.0), encoded by AT984_RS02300 and AT984_RS11120 and AT984_RS03275 and AT984_RS09285 and AT984_RS10990.
- 8-methyl-3-hydroxy-decanoyl-ACP → H2O + 8-methyl-trans-dec-2-enoyl-ACP in the cytosol. 8-methyl-3-hydroxy-decanoyl-ACP hydro-lyase (EC 4.2.1.0), no gene assigned.
- NADH + H+ + 8-methyl-trans-dec-2-enoyl-ACP → NAD + 8-methyl-decanoyl-ACP in the cytosol. 8-methyl-trans-dec-2-enoyl-ACP:NAD+ oxidoreductase (A-specific) (EC 1.3.1.0), encoded by AT984_RS08645 and AT984_RS00705.
- Malonyl-acyl-carrierprotein- + 8-methyl-decanoyl-ACP → CO2 + ACP + 10-methyl-3-oxo-dodecanoyl-ACP in the cytosol. 8-methyl-decanoyl-ACP:malonyl-[acyl-carrier-protein] C-acyltransferase (decarboxylating) (EC 2.3.1.0), encoded by AT984_RS02290 and AT984_RS02310 and AT984_RS09555.
- NADPH + H+ + 10-methyl-3-oxo-dodecanoyl-ACP ⇌ NADP + 10-methyl-3-hydroxy-dodecanoyl-ACP in the cytosol. 10-methyl-3-oxo-dodecanoyl-ACP:NADP+ oxidoreductase (EC 1.1.1.0), encoded by AT984_RS02300 and AT984_RS11120 and AT984_RS03275 and AT984_RS09285 and AT984_RS10990.
- 10-methyl-3-hydroxy-dodecanoyl-ACP → H2O + 10-methyl-trans-dodec-2-enoyl-ACP in the cytosol. 10-methyl-3-hydroxy-dodecanoyl-ACP hydro-lyase (EC 4.2.1.0), no gene assigned.
- NADH + H+ + 10-methyl-trans-dodec-2-enoyl-ACP → NAD + 10-methyl-dodecanoyl-ACP in the cytosol. 10-methyl-trans-dodec-2-enoyl-ACP:NAD+ oxidoreductase (A-specific) (EC 1.3.1.0), encoded by AT984_RS08645 and AT984_RS00705.
- Malonyl-acyl-carrierprotein- + 10-methyl-dodecanoyl-ACP → CO2 + ACP + 12-methyl-3-oxo-tetra-decanoyl-ACP in the cytosol. 10-methyl-dodecanoyl-ACP:malonyl-[acyl-carrier-protein] C-acyltransferase (decarboxylating) (EC 2.3.1.0), encoded by AT984_RS02290 and AT984_RS02310 and AT984_RS09555.
- NADPH + H+ + 12-methyl-3-oxo-tetra-decanoyl-ACP ⇌ NADP + 12-methyl-3-hydroxy-tetra-decanoyl-ACP in the cytosol. 12-methyl-3-oxo-tetra-decanoyl-ACP:NADP+ oxidoreductase (EC 1.1.1.0), encoded by AT984_RS02300 and AT984_RS11120 and AT984_RS03275 and AT984_RS09285 and AT984_RS10990.
- 12-methyl-3-hydroxy-tetra-decanoyl-ACP → H2O + 12-methyl-trans-tetra-dec-2-enoyl-ACP in the cytosol. 12-methyl-3-hydroxy-tetra-decanoyl-ACP hydro-lyase (EC 4.2.1.0), no gene assigned.
- NADH + H+ + 12-methyl-trans-tetra-dec-2-enoyl-ACP → NAD + 12-methyl-tetra-decanoyl-ACP in the cytosol. 12-methyl-trans-tetra-dec-2-enoyl-ACP:NAD+ oxidoreductase (A-specific) (EC 1.3.1.0), encoded by AT984_RS08645 and AT984_RS00705.
- Malonyl-acyl-carrierprotein- + 12-methyl-tetra-decanoyl-ACP → CO2 + ACP + 14-methyl-3-oxo-hexa-decanoyl-ACP in the cytosol. 12-methyl-tetra-decanoyl-ACP:malonyl-[acyl-carrier-protein] C-acyltransferase (decarboxylating) (EC 2.3.1.0), encoded by AT984_RS02310 and AT984_RS02290 and AT984_RS09555.
- NADPH + H+ + 14-methyl-3-oxo-hexa-decanoyl-ACP ⇌ NADP + 14-methyl-3-hydroxy-hexa-decanoyl-ACP in the cytosol. 14-methyl-3-oxo-hexa-decanoyl-ACP:NADP+ oxidoreductase (EC 1.1.1.0), encoded by AT984_RS02300 and AT984_RS11120 and AT984_RS03275 and AT984_RS09285 and AT984_RS10990.
- 14-methyl-3-hydroxy-hexa-decanoyl-ACP → H2O + 14-methyl-trans-hexa-dec-2-enoyl-ACP in the cytosol. 14-methyl-3-hydroxy-hexa-decanoyl-ACP hydro-lyase (EC 4.2.1.0), no gene assigned.
- NADH + H+ + 14-methyl-trans-hexa-dec-2-enoyl-ACP → NAD + 14-methyl-hexa-decanoyl-ACP in the cytosol. 14-methyl-trans-hexa-dec-2-enoyl-ACP:NAD+ oxidoreductase (A-specific) (EC 1.3.1.0), encoded by AT984_RS08645 and AT984_RS00705.
- 24 UDP-N-acetylglucosamine + Anteisoheptadecanoyllipoteichoic acid (n=24), linked, unsubstituted ⇌ 24 UDP + Anteisoheptadecanoyllipoteichoic acid (n=24), linked, N-acetyl-D-glucosamine in the cytosol. anteisoheptadecanoyl-lipoteichoic acid synthesis (n=24), linked, N-acetylglucosamine substituted (EC 2.7.8.-), encoded by AT984_RS02255.
- Citrate ⇌ Isocitrate in the cytosol. citrate hydroxymutase (EC 4.2.1.3), encoded by AT984_RS09450.
- → DNA replication in the cytosol. DNA replication, encoded by AT984_RS18490 and AT984_RS09965 and AT984_RS18060 and AT984_RS04800 and AT984_RS14010 and AT984_RS10235 and AT984_RS21220 and AT984_RS09950 and AT984_RS03885 and AT984_RS05660 and AT984_RS08915 and AT984_RS08930 and AT984_RS05010 and AT984_RS18055 and AT984_RS17235 and AT984_RS18065 and AT984_RS12605 and AT984_RS12165 and AT984_RS16660 and AT984_RS08380.
- Isopentenyldiphosphate + all-trans-Heptaprenyl diphosphate → PPi + H+ + Farnesylfarnesylgeraniol in the cytosol. rxn12008 (EC 2.5.1.-), encoded by AT984_RS14540.
- H2O + gly-asp-L ⇌ Glycine + L-Aspartate in the cytosol. aminopeptidase (EC 3.4.13.18), encoded by (AT984_RS08710 and AT984_RS06510) or AT984_RS06840 or AT984_RS13060 or AT984_RS17670.
- H2O + Gly-Phe ⇌ Glycine + L-Phenylalanine in the cytosol. Gly-Phe aminopeptidase (EC 3.4.11.2), encoded by (AT984_RS08710 and AT984_RS06510) or AT984_RS06840 or AT984_RS13060 or AT984_RS17670.
- H2O + L-alanylglycine ⇌ Glycine + L-Alanine in the cytosol. aminopeptidase (EC 3.4.13.18), encoded by (AT984_RS08710 and AT984_RS06510) or AT984_RS06840 or AT984_RS13060 or AT984_RS17670.
- H2O + Gly-Tyr ⇌ Glycine + L-Tyrosine in the cytosol. Gly-Try aminopeptidase (EC 3.4.11.2), encoded by (AT984_RS08710 and AT984_RS06510) or AT984_RS06840 or AT984_RS13060 or AT984_RS17670.
- H2O + Gly-Gln ⇌ Glycine + L-Glutamine in the cytosol. aminopeptidase (EC 3.4.13.18), encoded by (AT984_RS08710 and AT984_RS06510) or AT984_RS06840 or AT984_RS13060 or AT984_RS17670.
- H2O + Gly-Cys ⇌ Glycine + L-Cysteine in the cytosol. Gly-Cys aminopeptidase (EC 3.4.11.2), encoded by (AT984_RS08710 and AT984_RS06510) or AT984_RS06840 or AT984_RS13060 or AT984_RS17670.
- H2O + gly-glu-L ⇌ L-Glutamate + Glycine in the cytosol. methionyl aminopeptidase, encoded by (AT984_RS08710 and AT984_RS06510) or AT984_RS06840 or AT984_RS13060 or AT984_RS17670.
- ATP + L-Glutamate + 10-Formyltetrahydrofolate → ADP + Phosphate + H+ + 10-Formyl-THF-L-glutamate in the cytosol. 10-Formyltetrahydrofolate:L-glutamate ligase (ADP-forming) (EC 6.3.2.12, 6.3.2.17), encoded by AT984_RS09050.
- H2O + ala-L-glu-L ⇌ L-Glutamate + L-Alanine in the cytosol. methionyl aminopeptidase, encoded by (AT984_RS08710 and AT984_RS06510) or AT984_RS06840 or AT984_RS13060 or AT984_RS17670.
- 2-Oxoglutarate + 4-Hydroxy-L-glutamate ⇌ L-Glutamate + 4-Hydroxy-2-oxoglutarate in the cytosol. 4-Hydroxy-L-glutamate:2-oxoglutarate aminotransferase (EC 2.6.1.23), encoded by AT984_RS07575 and AT984_RS00740 and AT984_RS06815 and AT984_RS18630 and AT984_RS21110 and AT984_RS07040 and AT984_RS09460 and AT984_RS18770 and AT984_RS09475 and AT984_RS11880.
- L-Glutamate + H+ + L-3-Cyanoalanine → H2O + CO2 + gamma-Glutamyl-3-aminopropiononitrile in the cytosol. gamma-glutamyltranspeptidase family protein (EC 2.3.2.2), encoded by AT984_RS02555 and AT984_RS05275.
- H2O + ala-L-Thr-L ⇌ L-Alanine + L-Threonine in the cytosol. methionyl aminopeptidase, encoded by (AT984_RS08710 and AT984_RS06510) or AT984_RS06840 or AT984_RS13060 or AT984_RS17670.
- H2O + Ala-Gln ⇌ L-Alanine + L-Glutamine in the cytosol. aminopeptidase (EC 3.4.13.18), encoded by (AT984_RS08710 and AT984_RS06510) or AT984_RS06840 or AT984_RS13060 or AT984_RS17670.
- H2O + ala-L-asp-L ⇌ L-Alanine + L-Aspartate in the cytosol. aminopeptidase (EC 3.4.13.18), encoded by (AT984_RS08710 and AT984_RS06510) or AT984_RS06840 or AT984_RS13060 or AT984_RS17670.
- H2O + Ala-His ⇌ L-Alanine + L-Histidine in the cytosol. aminopeptidase (EC 3.4.13.18), encoded by (AT984_RS08710 and AT984_RS06510) or AT984_RS06840 or AT984_RS13060 or AT984_RS17670.
- H2O + H+ + met-L-ala-L ⇌ L-Alanine + L-Methionine in the cytosol. methionyl aminopeptidase, encoded by (AT984_RS08710 and AT984_RS06510) or AT984_RS06840 or AT984_RS13060 or AT984_RS17670.
- H2O + Gly-Met ⇌ Glycine + L-Methionine in the cytosol. aminopeptidase (EC 3.4.13.18), encoded by (AT984_RS08710 and AT984_RS06510) or AT984_RS06840 or AT984_RS13060 or AT984_RS17670.
- H2O + Gly-Leu ⇌ Glycine + L-Leucine in the cytosol. Gly-Leu aminopeptidase (EC 3.4.11.2), encoded by (AT984_RS08710 and AT984_RS06510) or AT984_RS06840 or AT984_RS13060 or AT984_RS17670.
- H2O + gly-asn-L ⇌ Glycine + L-Asparagine in the cytosol. methionyl aminopeptidase, encoded by (AT984_RS08710 and AT984_RS06510) or AT984_RS06840 or AT984_RS13060 or AT984_RS17670.
- NAD + TTP ⇌ NADP + H+ + dTDP in the cytosol. NAD kinase (dTTP) (EC 2.7.1.23), encoded by AT984_RS01710.
- 24 UDP-N-acetylglucosamine + Palmitoyllipoteichoic acid (n=24), linked, unsubstituted ⇌ 24 UDP + Palmitoyllipoteichoic acid (n=24), linked, N-acetyl-D-glucosamine in the cytosol. palmitoyl-lipoteichoic acid synthesis (n=24), linked, N-acetylglucosamine substituted (EC 2.7.8.-), encoded by AT984_RS02255.
- H2O + gly-pro-L → Glycine + L-Proline in the cytosol. methionyl aminopeptidase, encoded by (AT984_RS08710 and AT984_RS06510) or AT984_RS06840 or AT984_RS13060 or AT984_RS17670.
- O2 + 2 2-Methylbutyryl-CoA → 2 H2O + 2 Tiglyl-CoA in the cytosol. (S)-2-methylbutanoyl-CoA:oxygen 2,3-oxidoreductase (EC 1.3.99.2), encoded by AT984_RS11075 or (AT984_RS01100 and AT984_RS10485 and AT984_RS15330).
- ATP + CoA + fa4 → PPi + AMP + fa4coa in the cytosol. FACOAL150(anteiso) (EC 6.2.1.3), encoded by AT984_RS14380 and AT984_RS01130 and AT984_RS17090 and AT984_RS00025 and AT984_RS08720 and AT984_RS20225 and AT984_RS17945 and AT984_RS13980 and AT984_RS11025.
- 24 UDP-N-acetylglucosamine + Anteisopentadecanoyllipoteichoic acid (n=24), linked, unsubstituted ⇌ 24 UDP + Anteisopentadecanoyllipoteichoic acid (n=24), linked, N-acetyl-D-glucosamine in the cytosol. anteisopentadecanoyl-lipoteichoic acid synthesis (n=24), linked, N-acetylglucosamine substituted (EC 2.7.8.-), encoded by AT984_RS02255.
- ATP + H2CO3 + AIR → ADP + Phosphate + H+ + 5'-Phosphoribosyl-4-carboxy-5-aminoimidazole in the cytosol. NCAIR synthetase and NCAIR mutase, encoded by AT984_RS00285 and AT984_RS00280.
- NADH + H+ + 14-methyl-trans-pentadec-2-enoyl-ACP → NAD + 14-methyl-pentadecanoyl-ACP in the cytosol. 14-methyl-trans-pentadec-2-enoyl-ACP:NAD+ oxidoreductase (A-specific) (EC 1.3.1.0), encoded by AT984_RS08645 and AT984_RS00705.
- H2O + AIR ⇌ 0.5 O2 + Phosphate + H+ + Glycolaldehyde + Toxopyrimidine in the cytosol. 4-amino-5-hydroxymethyl-2-methylpyrimidine synthetase, encoded by AT984_RS15765.
- Acetyl-CoA + Carboxybiotin-carboxyl-carrier protein → Malonyl-CoA + Holo-[carboxylase] in the cytosol. Acetyl-CoA:carbon-dioxide ligase (ADP-forming) (EC 6.4.1.2), encoded by AT984_RS09055 and AT984_RS11275.
- NADH + H+ + 10-methyl-trans-undec-2-enoyl-ACP → NAD + 10-methyl-undecanoyl-ACP in the cytosol. 10-methyl-trans-undec-2-enoyl-ACP:NAD+ oxidoreductase (A-specific) (EC 1.3.1.0), encoded by AT984_RS08645 and AT984_RS00705.
- Malonyl-acyl-carrierprotein- + 10-methyl-undecanoyl-ACP → CO2 + ACP + 12-methyl-3-oxo-tridecanoyl-ACP in the cytosol. 10-methyl-undecanoyl-ACP:malonyl-[acyl-carrier-protein] C-acyltransferase (decarboxylating) (EC 2.3.1.0), encoded by AT984_RS02310 and AT984_RS02290 and AT984_RS09555.
- NADPH + H+ + 12-methyl-3-oxo-tridecanoyl-ACP ⇌ NADP + 12-methyl-3-hydroxy-tridecanoyl-ACP in the cytosol. 12-methyl-3-oxo-tridecanoyl-ACP:NADP+ oxidoreductase (EC 1.1.1.0), encoded by AT984_RS02300 and AT984_RS11120 and AT984_RS03275 and AT984_RS09285 and AT984_RS10990.
- NADH + H+ + 6-methyl-trans-hept-2-enoyl-ACP → NAD + 6-methyl-heptanoyl-ACP in the cytosol. 6-methyl-trans-hept-2-enoyl-ACP:NAD+ oxidoreductase (A-specific) (EC 1.3.1.0), encoded by AT984_RS08645 and AT984_RS00705.
- Malonyl-acyl-carrierprotein- + 6-methyl-heptanoyl-ACP → CO2 + ACP + 8-methyl-3-oxo-nonanoyl-ACP in the cytosol. 6-methyl-heptanoyl-ACP:malonyl-[acyl-carrier-protein] C-acyltransferase (decarboxylating) (EC 2.3.1.0), encoded by AT984_RS02310 and AT984_RS02290 and AT984_RS09555.
- NADPH + H+ + 8-methyl-3-oxo-nonanoyl-ACP ⇌ NADP + 8-methyl-3-hydroxy-nonanoyl-ACP in the cytosol. 8-methyl-3-oxo-nonanoyl-ACP:NADP+ oxidoreductase (EC 1.1.1.0), encoded by AT984_RS02300 and AT984_RS11120 and AT984_RS03275 and AT984_RS09285 and AT984_RS10990.
- H+ + dATP + GMP ⇌ GDP + dADP in the cytosol. guanylate kinase (GMP:dATP), encoded by AT984_RS05235.
- → RNA transcription in the cytosol. RNA transcription, encoded by AT984_RS09890 and AT984_RS10180 and AT984_RS12170 and AT984_RS08635 and AT984_RS18050 and AT984_RS21800 and AT984_RS02340 and AT984_RS21805 and AT984_RS21985.
- O2 + 4 H+ + 4 Cytochrome c2+ ⇌ 2 H2O + 4 Cytochrome c3+ in the cytosol. Ferrocytochrome-c:oxygen oxidoreductase (EC 1.7.2.1, 1.9.3.1), encoded by AT984_RS01930 or AT984_RS11375 or AT984_RS01935 or AT984_RS11385 or AT984_RS11390 or AT984_RS01950.
- H2O + NAD + Aminoacetaldehyde → NADH + Glycine + 2 H+ in the cytosol. aldehyde dehydrogenase (aminoacetaldehyde, NAD), encoded by AT984_RS07975 and AT984_RS05820 and AT984_RS07330 and AT984_RS07935 and AT984_RS17430.
- H2O + Ala-Leu → L-Alanine + L-Leucine in the cytosol. aminopeptidase (EC 3.4.13.18), encoded by (AT984_RS08710 and AT984_RS06510) or AT984_RS06840 or AT984_RS13060 or AT984_RS17670.
- ATP + CoA + fa12 → PPi + AMP + fa12coa in the cytosol. FACOAL170(anteiso) (EC 6.2.1.3), encoded by AT984_RS14380 and AT984_RS01130 and AT984_RS17090 and AT984_RS00025 and AT984_RS20225 and AT984_RS17945 and AT984_RS08720 and AT984_RS13980 and AT984_RS11025.
- O2 + 2-Octaprenyl-6-methoxyphenol → H2O + 2-Octaprenyl-6-methoxy-1,4-benzoquinone in the cytosol. 2-octaprenyl-6-methoxyphenol hydroxylase, encoded by AT984_RS16520.
- → Protein biosynthesis in the cytosol. Protein biosynthesis, encoded by AT984_RS17040 and AT984_RS21940 and AT984_RS03335 and AT984_RS21790 and AT984_RS21900 and AT984_RS12905 and AT984_RS12375 and AT984_RS06760 and AT984_RS21925 and AT984_RS21890 and AT984_RS10175 and AT984_RS02040 and AT984_RS10595 and AT984_RS09795 and AT984_RS17940 and AT984_RS15845 and AT984_RS15125 and AT984_RS21875 and AT984_RS12390 and AT984_RS21975 and AT984_RS21920 and AT984_RS09570 and AT984_RS21880 and AT984_RS21785 and AT984_RS21835 and AT984_RS03350 and AT984_RS09800 and AT984_RS12380 and AT984_RS21945 and AT984_RS21860 and AT984_RS11285 and AT984_RS10190 and AT984_RS16650 and AT984_RS21930 and AT984_RS21885 and AT984_RS07630 and AT984_RS02280 and AT984_RS03360 and AT984_RS09025 and AT984_RS13490 and AT984_RS21855 and AT984_RS07505 and AT984_RS21865 and AT984_RS21935 and AT984_RS21980 and AT984_RS21955 and AT984_RS03345 and AT984_RS21950 and AT984_RS21895 and AT984_RS15145 and AT984_RS15840 and AT984_RS11095 and AT984_RS21970 and AT984_RS21915 and AT984_RS17535 and AT984_RS00195 and AT984_RS21795 and AT984_RS04815 and AT984_RS12985 and AT984_RS21870 and AT984_RS11270 and AT984_RS14530 and AT984_RS12570 and AT984_RS07960 and AT984_RS14535 and AT984_RS10250 and AT984_RS09830 and AT984_RS12490 and AT984_RS15150 and AT984_RS21990 and AT984_RS21910 and AT984_RS17525 and AT984_RS03355 and AT984_RS17530 and AT984_RS21830 and AT984_RS21850.
- NADH + H+ + (2E)-Decenoyl-CoA → NAD + Decanoyl-CoA in the cytosol. acyl-CoA dehydrogenase (decanoyl-CoA), encoded by AT984_RS11075.
- ATP + D-Fructose ⇌ ADP + H+ + D-fructose-6-phosphate in the cytosol. ATP:D-fructose 6-phosphotransferase (EC 2.7.1.1, 2.7.1.4), encoded by AT984_RS00610.
- D-mannose-6-phosphate ⇌ D-fructose-6-phosphate in the cytosol. D-mannose-6-phosphate aldose-ketose-isomerase (EC 5.3.1.8), encoded by AT984_RS13535.
- D-glucose-6-phosphate ⇌ D-fructose-6-phosphate in the cytosol. D-glucose-6-phosphate aldose-ketose-isomerase (EC 5.3.1.9), encoded by AT984_RS14825.
- ALCTT ⇌ 2-Oxo-3-hydroxyisovalerate in the cytosol. 2-Acetolactate methylmutase (EC 5.4.99.3), encoded by AT984_RS04135.
- hexadecanoyl-acp + Malonyl-acyl-carrierprotein- → CO2 + ACP + 3-Oxooctodecanoyl-ACP in the cytosol. 3-Oxooctodecanoyl-ACP:malonyl-[acyl-carrier-protein] C-acyltransferase (decarboxylating) (EC 2.3.1.0), encoded by AT984_RS02290 and AT984_RS02310 and AT984_RS09555.
- NADPH + H+ + 3-Oxooctodecanoyl-ACP ⇌ NADP + 3-Hydroxyoctodecanoyl-ACP in the cytosol. 3-Hydroxyoctodecanoyl-ACP:NADP+ oxidoreductase (EC 1.1.1.0), encoded by AT984_RS02300 and AT984_RS11120 and AT984_RS03275 and AT984_RS09285 and AT984_RS10990.
- 24 UDP-N-acetylglucosamine + Isopentadecanoyllipoteichoic acid (n=24), linked, unsubstituted ⇌ 24 UDP + Isopentadecanoyllipoteichoic acid (n=24), linked, N-acetyl-D-glucosamine in the cytosol. isopentadecanoyl-lipoteichoic acid synthesis (n=24), linked, N-acetylglucosamine substituted (EC 2.7.8.-), encoded by AT984_RS02255.
- H2O + 5-Hydroxyisourate → CO2 + H+ + (R)-Allantoin in the cytosol. rxn04132, no gene assigned.
- 24 UDP-N-acetylglucosamine + Isoheptadecanoyllipoteichoic acid (n=24), linked, unsubstituted ⇌ 24 UDP + Isoheptadecanoyllipoteichoic acid (n=24), linked, N-acetyl-D-glucosamine in the cytosol. isoheptadecanoyl-lipoteichoic acid synthesis (n=24), linked, N-acetylglucosamine substituted (EC 2.7.8.-), encoded by AT984_RS02255.
- ATP + CoA + fa1 → PPi + AMP + fa1coa in the cytosol. FACOAL140(ISO) (EC 6.2.1.3), encoded by AT984_RS14380 and AT984_RS01130 and AT984_RS17090 and AT984_RS00025 and AT984_RS08720 and AT984_RS20225 and AT984_RS17945 and AT984_RS13980 and AT984_RS11025.
- H2O + alpha-Methyl-D-glucoside ⇌ D-Glucose + Methanol in the cytosol. beta-glucosidase (methyl-alpha-D-glucoside) (EC 3.2.1.21), encoded by AT984_RS06380.
- H2O + beta-Methylglucoside ⇌ D-Glucose + Methanol in the cytosol. beta-glucosidase (EC 3.2.1.21), encoded by AT984_RS06380.
- NADH + H+ + 4-methyl-trans-pent-2-enoyl-ACP → NAD + 4-methyl-pentanoyl-ACP in the cytosol. 4-methyl-trans-pent-2-enoyl-ACP:NAD+ oxidoreductase (A-specific) (EC 1.3.1.0), encoded by AT984_RS08645 and AT984_RS00705.
- Malonyl-acyl-carrierprotein- + 4-methyl-pentanoyl-ACP → CO2 + ACP + 6-methyl-3-oxo-heptanoyl-ACP in the cytosol. 4-methyl-pentanoyl-ACP:malonyl-[acyl-carrier-protein] C-acyltransferase (decarboxylating) (EC 2.3.1.0), encoded by AT984_RS02310 and AT984_RS02290 and AT984_RS09555.
- NADPH + H+ + 6-methyl-3-oxo-heptanoyl-ACP ⇌ NADP + 6-methyl-3-hydroxy-heptanoyl-ACP in the cytosol. 6-methyl-3-oxo-heptanoyl-ACP:NADP+ oxidoreductase (EC 1.1.1.0), encoded by AT984_RS02300 and AT984_RS11120 and AT984_RS03275 and AT984_RS09285 and AT984_RS10990.
- NADH + H+ + 12-methyl-trans-tridec-2-enoyl-ACP → NAD + 12-methyl-tridecanoyl-ACP in the cytosol. 12-methyl-trans-tridec-2-enoyl-ACP:NAD+ oxidoreductase (A-specific) (EC 1.3.1.0), encoded by AT984_RS08645 and AT984_RS00705.
- Malonyl-acyl-carrierprotein- + 12-methyl-tridecanoyl-ACP → CO2 + ACP + 14-methyl-3-oxo-pentadecanoyl-ACP in the cytosol. 12-methyl-tridecanoyl-ACP:malonyl-[acyl-carrier-protein] C-acyltransferase (decarboxylating) (EC 2.3.1.0), encoded by AT984_RS02290 and AT984_RS02310 and AT984_RS09555.
- NADPH + H+ + 14-methyl-3-oxo-pentadecanoyl-ACP ⇌ NADP + 14-methyl-3-hydroxy-pentadecanoyl-ACP in the cytosol. 14-methyl-3-oxo-pentadecanoyl-ACP:NADP+ oxidoreductase (EC 1.1.1.0), encoded by AT984_RS02300 and AT984_RS11120 and AT984_RS03275 and AT984_RS09285 and AT984_RS10990.
- H2O + Glycerone-phosphate → Phosphate + Glycerone in the cytosol. Glycerone phosphate phosphohydrolase (alkaline optimum) (EC 3.1.3.1, 3.1.3.2), encoded by AT984_RS03945 and AT984_RS20630 and AT984_RS10745 and AT984_RS14125 and AT984_RS00540.
- H+ + Glycerol-3-phosphate + Palmitoyl-CoA → CoA + 1-hexadecanoyl-sn-glycerol 3-phosphate in the cytosol. glycerol-3-phosphate: acyl-coa acyltransferase (16:0) (EC 2.3.1.15), encoded by AT984_RS03710 and AT984_RS02285.
- Palmitoyl-CoA + 1-hexadecanoyl-sn-glycerol 3-phosphate → CoA + 1,2-dihexadecanoyl-sn-glycerol 3-phosphate in the cytosol. palmitoyl-1-acylglycerol-3-phosphate O-acyltransferase (EC 2.3.1.51), encoded by AT984_RS14105 and AT984_RS01860.
- ATP + CoA + fa11 → PPi + AMP + fa11coa in the cytosol. FACOAL170(ISO) (EC 6.2.1.3), encoded by AT984_RS14380 and AT984_RS01130 and AT984_RS17090 and AT984_RS00025 and AT984_RS08720 and AT984_RS20225 and AT984_RS17945 and AT984_RS13980 and AT984_RS11025.
- 24 UDP-N-acetylglucosamine + Stearoyllipoteichoic acid (n=24), linked, unsubstituted ⇌ 24 UDP + Stearoyllipoteichoic acid (n=24), linked, N-acetyl-D-glucosamine in the cytosol. stearoyl-lipoteichoic acid synthesis (n=24), linked, N-acetylglucosamine substituted (EC 2.7.8.-), encoded by AT984_RS02255.
- ATP + CoA + fa3 → PPi + AMP + fa3coa in the cytosol. FACOAL150(ISO) (EC 6.2.1.3), encoded by AT984_RS14380 and AT984_RS01130 and AT984_RS17090 and AT984_RS00025 and AT984_RS08720 and AT984_RS17945 and AT984_RS20225 and AT984_RS13980 and AT984_RS11025.
- NAD + Dihydrolipoamide ⇌ NADH + H+ + Lipoamide in the cytosol. Dihydrolipoamide:NAD+ oxidoreductase (EC 1.8.1.4), encoded by AT984_RS12645 or AT984_RS02935.
- 24 UDP-N-acetylglucosamine + Isohexadecanoyllipoteichoic acid (n=24), linked, unsubstituted ⇌ 24 UDP + Isohexadecanoyllipoteichoic acid (n=24), linked, N-acetyl-D-glucosamine in the cytosol. isohexadecanoyl-lipoteichoic acid synthesis (n=24), linked, N-acetylglucosamine substituted (EC 2.7.8.-), encoded by AT984_RS02255.
- NADH + H+ + 8-methyl-trans-non-2-enoyl-ACP → NAD + 8-methyl-nonanoyl-ACP in the cytosol. 8-methyl-trans-non-2-enoyl-ACP:NAD+ oxidoreductase (A-specific) (EC 1.3.1.0), encoded by AT984_RS08645 and AT984_RS00705.
- Malonyl-acyl-carrierprotein- + 8-methyl-nonanoyl-ACP → CO2 + ACP + 10-methyl-3-oxo-undecanoyl-ACP in the cytosol. 8-methyl-nonanoyl-ACP:malonyl-[acyl-carrier-protein] C-acyltransferase (decarboxylating) (EC 2.3.1.0), encoded by AT984_RS02310 and AT984_RS02290 and AT984_RS09555.
- NADPH + H+ + 10-methyl-3-oxo-undecanoyl-ACP ⇌ NADP + 10-methyl-3-hydroxy-undecanoyl-ACP in the cytosol. 10-methyl-3-oxo-undecanoyl-ACP:NADP+ oxidoreductase (EC 1.1.1.0), encoded by AT984_RS02300 and AT984_RS11120 and AT984_RS03275 and AT984_RS09285 and AT984_RS10990.
- Phosphate + Glycogen ⇌ Glucose-1-phosphate + glycogen(n-1) in the cytosol. 1,4-alpha-glucan-branching enzyme, encoded by AT984_RS10335.
- NADH + H+ + (2E)-Dodecenoyl-CoA → NAD + Lauroyl-CoA in the cytosol. acyl-CoA dehydrogenase (dodecanoyl-CoA), encoded by AT984_RS11075.
- H2O + 5-Hydroxyisourate → CO2 + H+ + Allantoin in the cytosol. rxn04133, no gene assigned.
- NADH + H+ + Nitrous oxide → H2O + NAD + N2 in the cytosol. Nitrogen:(NAD) oxidoreductase (N2O-forming) (EC 1.7.99.6), encoded by AT984_RS08305.
- 24 UDP-N-acetylglucosamine + Myristoyllipoteichoic acid (n=24), linked, unsubstituted ⇌ 24 UDP + Myristoyllipoteichoic acid (n=24), linked, N-acetyl-D-glucosamine in the cytosol. myristoyl-lipoteichoic acid synthesis (n=24), linked, N-acetylglucosamine substituted (EC 2.7.8.-), encoded by AT984_RS02255.
- NADP + Protein dithiol ⇌ NADPH + H+ + Protein disulfide in the cytosol. protein-dithiol:NADP+ oxidoreductase (EC 1.8.1.8), encoded by AT984_RS21995.
- H2O + Cystathionine → NH3 + Pyruvate + Homocysteine in the cytosol. Cystathionine L-homocysteine-lyase (deaminating) (EC 4.4.1.8), encoded by AT984_RS11560 and AT984_RS15610.
- TPP + ALCTT ⇌ Pyruvate + 2-Hydroxyethyl-ThPP in the cytosol. 2-Acetolactate pyruvate-lyase (carboxylating) (EC 2.2.1.6), encoded by AT984_RS04130 and AT984_RS06570 and AT984_RS04125.
- 2-Oxobutyrate + 2-Hydroxyethyl-ThPP ⇌ TPP + 2-Aceto-2-hydroxybutanoate in the cytosol. (S)-2-Aceto-2-hydroxybutanoate pyruvate-lyase (carboxylating) (EC 2.2.1.6), encoded by AT984_RS04130 and AT984_RS06570 and AT984_RS04125.
- NADH + H+ + trans-Octodec-2-enoyl-ACP → NAD + Octodecanoyl-ACP in the cytosol. trans-Octodec-2-enoyl-ACP:NAD+ oxidoreductase (A-specific) (EC 1.3.1.0), encoded by AT984_RS08645 and AT984_RS00705.
- O2 + 2 Isobutyryl-CoA → 2 H2O + 2 Methacrylyl-CoA in the cytosol. 2-Methylpropanoyl-CoA:oxygen 2,3-oxidoreductase (EC 1.3.99.2), encoded by AT984_RS01100 and AT984_RS10485 and AT984_RS15330.
- 24 UDP-N-acetylglucosamine + Isotetradecanoyllipoteichoic acid (n=24), linked, unsubstituted ⇌ 24 UDP + Isotetradecanoyllipoteichoic acid (n=24), linked, N-acetyl-D-glucosamine in the cytosol. isotetradecanoyl-lipoteichoic acid synthesis (n=24), linked, N-acetylglucosamine substituted (EC 2.7.8.-), encoded by AT984_RS02255.
- H2O + Adenosine 3-5-bisphosphate → Phosphate + AMP in the cytosol. Adenosine 3',5'-bisphosphate 3'-phosphohydrolase (EC 3.1.3.7), no gene assigned.
- 2-Oxoglutarate + H+ + Isochorismate → CO2 + Pyruvate + SHCHC in the cytosol. menaquinone biosynthesis protein-related (EC 2.5.1.64, 4.1.1.71, 4.1.3.-), no gene assigned.
- H+ + 5-Methylthioadenosine + L-Homoserine → H2O + S-Adenosyl-L-methionine in the cytosol. S-Adenosyl-L-methionine hydrolase (EC 3.3.1.2), no gene assigned.
- H2O + trdox + Peptide-L-methionine ⇌ trdrd + Peptide-L-methionine (R)-S-oxide in the cytosol. peptide-methionine:thioredoxin-disulfide S-oxidoreductase (EC 1.8.4.12), encoded by AT984_RS03170.
- H2O2 + trdrd → 2 H2O + trdox in the cytosol. hydrogen peroxide reductase (thioredoxin) (EC 1.11.1.-), encoded by AT984_RS18320 and AT984_RS06770.